One subsystem of EMBL GEMs Porticoccus hydrocarbonoclasticus MCTG13d, a genome-scale metabolic model of Porticoccus hydrocarbonoclasticus MCTG13d: 3 reactions and 1 gene.
The model file names no subsystems; reactions are grouped by the subsystem or pathway that their identifiers have in BiGG, VMH, KEGG or MetaCyc, so a group may be only a fragment of its pathway.

- CoA + 4 H+ + O-Succinylbenzoyl-CoA <=> Succinyl-CoA + Benzoyl-CoA in the cytosol. Benzoylsuccinyl-CoA thiolase, no gene assigned.
- 4 H+ + Succinyl-CoA + Benzoate <=> Succinate + Benzoyl-CoA in the cytosol. Succinyl:benzoate CoA transferase, encoded by WP_081890959.1.
- 4-Hydroxybenzoate + Succinyl-CoA <=> Succinate + 4 hydroxybenoyl CoA in the cytosol. Succinyl:4-hydroxybenzoate CoA transferase, encoded by WP_081890959.1.

Subsystem: Aromatic Compound degradation